Organism: Sulfurimonas lithotrophica. Proteins placed by automatic annotation (unreviewed entries).

Sub-pathway: thiamine diphosphate from thiamine phosphate
Step 1 of 1: thiamine-phosphate kinase (EC 2.7.4.16). Genes: thiL (FJR48_05580, A0A5P8P0H9)
  thiamine phosphate + ATP = thiamine diphosphate + ADP [RHEA:15913]

Not placed at a step:
Member: phosphomethylpyrimidine synthase (EC 4.1.99.17). Genes: thiC (FJR48_03625, A0A5P8NZG9)
  5-amino-1-(5-phospho-beta-D-ribosyl)imidazole + S-adenosyl-L-methionine = 4-amino-2-methyl-5-(phosphooxymethyl)pyrimidine + CO + 5'-deoxyadenosine + formate + L-methionine + 3 H(+) [RHEA:24840]
Member: thiazole synthase (EC 2.8.1.10). Genes: thiG (FJR48_01085, A0A5P8NY83)
  [ThiS sulfur-carrier protein]-C-terminal-Gly-aminoethanethioate + 2-iminoacetate + 1-deoxy-D-xylulose 5-phosphate = [ThiS sulfur-carrier protein]-C-terminal Gly-Gly + 2-[(2R,5Z)-2-carboxy-4-methylthiazol-5(2H)-ylidene]ethyl phosphate + 2 H2O + H(+) [RHEA:26297]

Pathway: thiamine diphosphate biosynthesis (cofactor biosynthesis) in Sulfurimonas lithotrophica.
